A KEGG organism pathway
Organism: Legionella clemsonensis (Prokaryotes > Bacteria > other Gammaproteobacteria > Legionella)
Derived from the reference map by orthology, which does not show that the pathway is active here.

[Reaction sequence 1 (genes listed for only part of it)]
Step 1: D-Erythrose 4-phosphate <=> 4-Phospho-D-erythronate. Reaction R01825. No gene is listed for this step.
Step 2: 4-Phospho-D-erythronate <=> 2-Oxo-3-hydroxy-4-phosphobutanoate. 4-Phospho-D-erythronate + NAD+ <=> 2-Oxo-3-hydroxy-4-phosphobutanoate + NADH + H+ (R04210, EC 1.1.1.290). Catalysed by erythronate-4-phosphate dehydrogenase: pdxB (clem_04410).
Step 3: 2-Oxo-3-hydroxy-4-phosphobutanoate <=> O-Phospho-4-hydroxy-L-threonine. O-Phospho-4-hydroxy-L-threonine + 2-Oxoglutarate <=> 2-Oxo-3-hydroxy-4-phosphobutanoate + L-Glutamate (R05085, EC 2.6.1.52). Catalysed by phosphoserine aminotransferase: serC (clem_05765).
Step 4: O-Phospho-4-hydroxy-L-threonine => 2-Amino-3-oxo-4-phosphonooxybutyrate. O-Phospho-4-hydroxy-L-threonine + NAD+ <=> 2-Amino-3-oxo-4-phosphonooxybutyrate + NADH + H+ (R05681, EC 1.1.1.262). Catalysed by 4-hydroxythreonine-4-phosphate dehydrogenase: pdxA1 (clem_13580).
Step 5: 2-Amino-3-oxo-4-phosphonooxybutyrate => 3-Amino-2-oxopropyl phosphate. 2-Amino-3-oxo-4-phosphonooxybutyrate <=> 3-Amino-2-oxopropyl phosphate + CO2 (R07406, EC 1.1.1.262). Catalysed by 4-hydroxythreonine-4-phosphate dehydrogenase: pdxA1.
Step 6: 3-Amino-2-oxopropyl phosphate => Pyridoxine phosphate. 3-Amino-2-oxopropyl phosphate + 1-Deoxy-D-xylulose 5-phosphate <=> Pyridoxine phosphate + Orthophosphate + 2 H2O (R05838, EC 2.6.99.2). Catalysed by pyridoxine 5-phosphate synthase: pdxJ (clem_04645).
Step 7: Pyridoxine phosphate => Pyridoxal phosphate. Pyridoxine phosphate + Oxygen <=> Hydrogen peroxide + Pyridoxal phosphate (R00278, EC 1.4.3.5). Catalysed by pyridoxamine 5'-phosphate oxidase: pdxH_1 (clem_01735), pdxH_2 (clem_09740), pdxH_3 (clem_12380).

[Further reactions]
  Pyridoxine <=> Pyridoxal. Pyridoxine + Oxygen <=> Pyridoxal + Hydrogen peroxide (R01711, EC 1.4.3.5). Catalysed by pyridoxamine 5'-phosphate oxidase: pdxH_1, pdxH_2, pdxH_3.
  Pyridoxamine phosphate => Pyridoxal phosphate. Pyridoxamine phosphate + H2O + Oxygen <=> Pyridoxal phosphate + Ammonia + Hydrogen peroxide (R00277, EC 1.4.3.5). Catalysed by pyridoxamine 5'-phosphate oxidase: pdxH_1, pdxH_2, pdxH_3.
  Pyridoxamine <=> Pyridoxal. Pyridoxamine + H2O + Oxygen <=> Pyridoxal + Ammonia + Hydrogen peroxide (R01710, EC 1.4.3.5). Catalysed by pyridoxamine 5'-phosphate oxidase: pdxH_1, pdxH_2, pdxH_3.

The pathway described above: Vitamin B6 metabolism - Legionella clemsonensis
KEGG pathway lcd00750
Class: Metabolism > Metabolism of cofactors and vitamins
